Organism: Shewanella pealeana ATCC 700345. Proteins placed by automatic annotation (unreviewed entries).

Other members. Genes: Spea_1564 (A8H2V2)

Pathway: L-methionine biosynthesis via salvage pathway (amino-acid biosynthesis) in Shewanella pealeana ATCC 700345.
